Vitamins and Cofactor Biosynthesis in Porphyrobacter donghaensis DSM 16220
Subsystem of EMBL GEMs Porphyrobacter donghaensis DSM 16220, a genome-scale metabolic model of Porphyrobacter donghaensis DSM 16220. It holds 6 reactions and 4 genes.
The model file names no subsystems; reactions are grouped by the subsystem or pathway that their identifiers have in BiGG, VMH, KEGG or MetaCyc, so a group may be only a fragment of its pathway.

- CoA + H2O => 2 H+ + Pantetheine 4'-phosphate + Adenosine 3',5'-bisphosphate in the cytosol. Acyl Carrier Protein Synthase (EC 3.6.1.-), encoded by WP_086608027.1.
- 2 S-Adenosyl-L-methionine + Coproporphyrinogen III + 2 NADPH + 2 Ferredoxin (oxidized form 4:2) => 2 CO2 + 2 5'-Deoxyadenosine + 2 H+ + 2 L-Methionine + 2 NADP+ + Protoporphyrinogen IX + 2 Ferredoxin (reduced form 4:2) in the cytosol. Oxygen Independent coproporphyrinogen-III oxidase, encoded by WP_086607549.1.
- 4-Amino-5-hydroxymethyl-2-methylpyrimidine + CTP => 4-Amino-2-methyl-5-phosphomethylpyrimidine + CDP + H+ in the cytosol. Hydroxymethylpyrimidine kinase (CTP), encoded by WP_086609188.1.
- 4-Amino-5-hydroxymethyl-2-methylpyrimidine + UTP => 4-Amino-2-methyl-5-phosphomethylpyrimidine + H+ + UDP in the cytosol. Hydroxymethylpyrimidine kinase (UTP), encoded by WP_086609188.1.
- 4-Amino-5-hydroxymethyl-2-methylpyrimidine + GTP => 4-Amino-2-methyl-5-phosphomethylpyrimidine + GDP + H+ in the cytosol. Hydroxymethylpyrimidine kinase (GTP), encoded by WP_086609188.1.
- D-4'-Phosphopantothenate + CTP + L-Cysteine => N-((R)-4-Phosphopantothenoyl)-L-cysteine + CDP + H+ + Phosphate in the cytosol. Phosphopantothenate-cysteine ligase (EC 6.3.2.5), encoded by WP_086607305.1.

Genes: WP_086608027.1, WP_086607549.1, WP_086609188.1, WP_086607305.1